MapMan bin: External stimuli response > pathogen > pattern-triggered immunity (PTI) network > fungal elicitor response > CERK1-LYK5 chitin receptor complex > component LYK5
Species: Eucalyptus grandis
Database: MapMan bin assignment (PLAZA 5.0)
Identifier: 26.9.1.2.1.1
Parent bin: External stimuli response > pathogen > pattern-triggered immunity (PTI) network > fungal elicitor response > CERK1-LYK5 chitin receptor complex

Genes assigned to this bin (1):
- LOC104420613 (protein LYK2)
